Methane metabolism - Carnobacterium sp. 17-4
KEGG pathway crn00680
Organism: Carnobacterium sp. 17-4 (Prokaryotes > Bacteria > Bacilli > Carnobacterium)
Projected from a reference pathway through KEGG orthologs, so not all of it need apply to this organism.
Class: Metabolism > Energy metabolism

Methane is metabolized principally by methanotrophs and methanogens in the global carbon cycle. Methanotrophs consume methane as the only source of carbon, while methanogens produce methane as a metabolic byproduct. Methylotrophs, which are microorganisms that can obtain energy for growth by oxidizing one-carbon compounds, such as methanol and methane, are situated between methanotrophs and methanogens. Methanogens can obtain energy for growth by converting a limited number of substrates to methane under anaerobic conditions. Three types of methanogenic pathways are known: CO2 to methane, methanol to methane, and acetate to methane. Methanogens use 2-mercaptoethanesulfonate (CoM; coenzyme M) as the terminal methyl carrier in methanogenesis and have four enzymes for CoM biosynthesis. Coenzyme B-Coenzyme M heterodisulfide reductase (Hdr), requiring for the final reaction steps of methanogenic pathway, is divided into two types: cytoplasmic HdrABC in most methanogens and membrane-bound HdrED in Methanosarcina species. In methanotrophs and methyltrophs methane is oxidized to form formaldehyde, which is at the diverging point for further oxidation to CO2 for energy source and assimilation for biosynthesis. There are three pathways that convert formaldehyde to C2 or C3 compounds: serine pathway, ribulose monophosphate pathway, and xylulose monophosphate pathway. The first two pathways are found in prokaryotes and the third is found in yeast. As a special case of methylotrophs, various amines can be used as carbon sources in trimethylamine metabolism.

Serine biosynthesis, glycerate-3P => serine (module M00020, partly present):
1. 3-Phospho-D-glycerate => 3-Phosphonooxypyruvate. 3-Phospho-D-glycerate + NAD+ <=> 3-Phosphonooxypyruvate + NADH + H+ (R01513, EC 1.1.1.95). Catalysed by D-3-phosphoglycerate dehydrogenase / 2-oxoglutarate reductase: serA (CAR_c04080).
2. 3-Phosphonooxypyruvate => O-Phospho-L-serine. O-Phospho-L-serine + 2-Oxoglutarate <=> 3-Phosphonooxypyruvate + L-Glutamate (R04173, EC 2.6.1.52). Catalysed by phosphoserine aminotransferase: serC (CAR_c04070).
3. O-Phospho-L-serine => L-Serine. Reaction R00582. No gene is listed for this step.

Formaldehyde assimilation, ribulose monophosphate pathway (module M00345, partly present):
1. D-Ribulose 5-phosphate + Formaldehyde => D-arabino-Hex-3-ulose 6-phosphate. Reaction R05338. No gene is listed for this step.
2. D-arabino-Hex-3-ulose 6-phosphate => D-Fructose 6-phosphate. Reaction R05339. No gene is listed for this step.
3. D-Fructose 6-phosphate => D-Fructose 1,6-bisphosphate. ATP + D-Fructose 6-phosphate <=> ADP + D-Fructose 1,6-bisphosphate (R00756, EC 2.7.1.11). Catalysed by 6-phosphofructokinase 1: pfkA (CAR_c10100).
4. D-Fructose 1,6-bisphosphate <=> D-Glyceraldehyde 3-phosphate. D-Fructose 1,6-bisphosphate <=> Glycerone phosphate + D-Glyceraldehyde 3-phosphate (R01068, EC 4.1.2.13). Catalysed by fructose-bisphosphate aldolase, class I: fda (CAR_c20700); fructose-bisphosphate aldolase, class II: fba (CAR_50p060).

Further reactions:
* Glycine => L-Serine. 5,10-Methylenetetrahydrofolate + Glycine + H2O <=> Tetrahydrofolate + L-Serine (R00945, EC 2.1.2.1). Catalysed by glycine hydroxymethyltransferase: glyA (CAR_c17040).
* 2-Phospho-D-glycerate <=> Phosphoenolpyruvate. 2-Phospho-D-glycerate <=> Phosphoenolpyruvate + H2O (R00658, EC 4.2.1.11). Catalysed by enolase 1/2/3: eno (CAR_c04040).
* Acetate <=> Acetyl phosphate. ATP + Acetate <=> ADP + Acetyl phosphate (R00315, EC 2.7.2.1). Catalysed by acetate kinase: ackA (CAR_c08550).
* Acetyl phosphate <=> Acetyl-CoA. Acetyl-CoA + Orthophosphate <=> CoA + Acetyl phosphate (R00230, EC 2.3.1.8). Catalysed by phosphate acetyltransferase: pta (CAR_c18710).
* (2R)-3-Sulfolactate => 3-Sulfopyruvate. (2R)-3-Sulfolactate + NAD+ <=> 3-Sulfopyruvate + NADH + H+ (R07136, EC 1.1.1.337). Catalysed by L-2-hydroxycarboxylate dehydrogenase (NAD+): mdh (CAR_c14810).
* D-Fructose 1,6-bisphosphate => D-Fructose 6-phosphate. D-Fructose 1,6-bisphosphate + H2O <=> D-Fructose 6-phosphate + Orthophosphate (R00762, EC 3.1.3.11). Catalysed by fructose-1,6-bisphosphatase III: fbp (CAR_c04150).
* L-Serine => 5,10-Methylenetetrahydromethanopterin. L-Serine + 5,6,7,8-Tetrahydromethanopterin <=> 5,10-Methylenetetrahydromethanopterin + Glycine + H2O (R09099, EC 2.1.2.1). Catalysed by glycine hydroxymethyltransferase: glyA.
* 2-Phospho-D-glycerate <=> 3-Phospho-D-glycerate (R01518, EC 5.4.2.11, 5.4.2.12). Catalysed by 2,3-bisphosphoglycerate-dependent phosphoglycerate mutase: gpmA2 (CAR_c18220), CAR_c22170; 2,3-bisphosphoglycerate-independent phosphoglycerate mutase: gpm1 (CAR_c04030).
* Formaldehyde <=> S-(Hydroxymethyl)glutathione. Glutathione + Formaldehyde <=> S-(Hydroxymethyl)glutathione (R06982, EC 4.4.1.22). Catalysed by S-(hydroxymethyl)glutathione synthase: gfa (CAR_c23670).
* S-(Hydroxymethyl)glutathione => S-Formylglutathione. S-(Hydroxymethyl)glutathione + NAD+ <=> S-Formylglutathione + NADH + H+ (R06983, EC 1.1.1.284). Catalysed by S-(hydroxymethyl)glutathione dehydrogenase / alcohol dehydrogenase: adhB (CAR_c01200), tdh (CAR_c01530), gutB (CAR_c23690).
* S-Formylglutathione => Formate. S-Formylglutathione + H2O <=> Formate + Glutathione (R00527, EC 3.1.2.12). Catalysed by S-formylglutathione hydrolase: yeiG1 (CAR_c01540), yeiG2 (CAR_c23680).
